A KEGG organism pathway
Organism: Lotus japonicus (Eukaryotes > Plants > Eudicots > Pea family)
Derived from the reference map by orthology, which does not show that the pathway is active here.

Reaction sequence 1
Step 1: Phosphoenolpyruvate + D-Erythrose 4-phosphate => 2-Dehydro-3-deoxy-D-arabino-heptonate 7-phosphate. Phosphoenolpyruvate + D-Erythrose 4-phosphate + H2O <=> 2-Dehydro-3-deoxy-D-arabino-heptonate 7-phosphate + Orthophosphate (R01826, EC 2.5.1.54). Catalysed by 3-deoxy-7-phosphoheptulonate synthase: Lj6g3v2204800.1, Lj1g3v0263110.1, Lj0g3v0105319.1.
Step 2: 2-Dehydro-3-deoxy-D-arabino-heptonate 7-phosphate => 3-Dehydroquinate. 2-Dehydro-3-deoxy-D-arabino-heptonate 7-phosphate <=> 3-Dehydroquinate + Orthophosphate (R03083, EC 4.2.3.4). Catalysed by 3-dehydroquinate synthase: Lj2g3v1671000.1.
Step 3: 3-Dehydroquinate <=> 3-Dehydroshikimate. 3-Dehydroquinate <=> 3-Dehydroshikimate + H2O (R03084, EC 4.2.1.10). Catalysed by 3-dehydroquinate dehydratase / shikimate dehydrogenase: Lj4g3v0448950.1.
Step 4: 3-Dehydroshikimate <=> Shikimate. Shikimate + NADP+ <=> 3-Dehydroshikimate + NADPH + H+ (R02413, EC 1.1.1.25). Catalysed by 3-dehydroquinate dehydratase / shikimate dehydrogenase: Lj4g3v0448950.1.
Step 5: Shikimate => Shikimate 3-phosphate. ATP + Shikimate <=> ADP + Shikimate 3-phosphate (R02412, EC 2.7.1.71). Catalysed by shikimate kinase: Lj0g3v0093719.1, Lj0g3v0093719.2, Lj0g3v0093719.3, Lj1g3v1218980.2.
Step 6: Shikimate 3-phosphate <=> 5-O-(1-Carboxyvinyl)-3-phosphoshikimate. Phosphoenolpyruvate + Shikimate 3-phosphate <=> Orthophosphate + 5-O-(1-Carboxyvinyl)-3-phosphoshikimate (R03460, EC 2.5.1.19). Catalysed by 3-phosphoshikimate 1-carboxyvinyltransferase: Lj2g3v1239960.1, Lj3g3v2737460.1.
Step 7: 5-O-(1-Carboxyvinyl)-3-phosphoshikimate => Chorismate. 5-O-(1-Carboxyvinyl)-3-phosphoshikimate <=> Chorismate + Orthophosphate (R01714, EC 4.2.3.5). Catalysed by chorismate synthase: 130721238.

Reaction sequence 2
Step 1: Chorismate => Anthranilate. Chorismate + Ammonia <=> Anthranilate + Pyruvate + H2O (R00985, EC 4.1.3.27). Catalysed by anthranilate synthase component I: Lj0g3v0094309.1, Lj5g3v2258610.1, Lj5g3v2258610.2, Lj5g3v2258610.3; anthranilate synthase component II: Lj2g3v1106420.1, Lj2g3v1129570.1. Alternatively: Chorismate + L-Glutamine <=> Anthranilate + Pyruvate + L-Glutamate (R00986, EC 4.1.3.27). Catalysed by anthranilate synthase component I: Lj0g3v0094309.1, Lj5g3v2258610.1, Lj5g3v2258610.2, Lj5g3v2258610.3; anthranilate synthase component II: Lj2g3v1106420.1, Lj2g3v1129570.1.
Step 2: Anthranilate <=> N-(5-Phospho-D-ribosyl)anthranilate. N-(5-Phospho-D-ribosyl)anthranilate + Diphosphate <=> Anthranilate + 5-Phospho-alpha-D-ribose 1-diphosphate (R01073, EC 2.4.2.18). Catalysed by anthranilate phosphoribosyltransferase: Lj1g3v0395770.1.
Step 3: N-(5-Phospho-D-ribosyl)anthranilate <=> 1-(2-Carboxyphenylamino)-1-deoxy-D-ribulose 5-phosphate (R03509, EC 5.3.1.24). Catalysed by phosphoribosylanthranilate isomerase: Lj0g3v0127829.1, Lj6g3v0508400.1.
Step 4: 1-(2-Carboxyphenylamino)-1-deoxy-D-ribulose 5-phosphate <=> Indoleglycerol phosphate. 1-(2-Carboxyphenylamino)-1-deoxy-D-ribulose 5-phosphate <=> Indoleglycerol phosphate + CO2 + H2O (R03508, EC 4.1.1.48). Catalysed by indole-3-glycerol phosphate synthase: Lj2g3v2843800.1.
Step 5: Indoleglycerol phosphate <=> L-Tryptophan. L-Serine + Indoleglycerol phosphate <=> L-Tryptophan + D-Glyceraldehyde 3-phosphate + H2O (R02722, EC 4.2.1.20). Catalysed by tryptophan synthase alpha chain: Lj1g3v4450430.1; tryptophan synthase beta chain: Lj0g3v0362709.1, Lj6g3v0896480.1; tryptophan synthase beta chain: Lj3g3v2780540.1.

Reaction sequence 3
Step 1: Chorismate <=> Prephenate (R01715, EC 5.4.99.5). Catalysed by chorismate mutase: Lj2g3v1069010.1, Lj5g3v0495880.1, Lj5g3v0495880.2, Lj5g3v0495880.3.
Step 2: Prephenate => L-Arogenate. Oxaloacetate + L-Arogenate <=> L-Aspartate + Prephenate (R01731, EC 2.6.1.78). Catalysed by bifunctional aspartate aminotransferase and glutamate/aspartate-prephenate aminotransferase: Lj6g3v0527170.1, Lj4g3v2819890.1. Alternatively: L-Arogenate + 2-Oxoglutarate <=> Prephenate + L-Glutamate (R07276, EC 2.6.1.79). Catalysed by bifunctional aspartate aminotransferase and glutamate/aspartate-prephenate aminotransferase: Lj6g3v0527170.1, Lj4g3v2819890.1.
Step 3: L-Arogenate => L-Phenylalanine. L-Arogenate <=> L-Phenylalanine + H2O + CO2 (R00691, EC 4.2.1.51, 4.2.1.91). Catalysed by arogenate/prephenate dehydratase: Lj4g3v0149480.1, Lj3g3v3087250.1.

Reaction sequence 4
Step 1: Chorismate <=> Prephenate. Reaction R01715 (Lj2g3v1069010.1, Lj5g3v0495880.1, Lj5g3v0495880.2, Lj5g3v0495880.3), as in step 1 of reaction sequence 3.
Step 2: Prephenate => Phenylpyruvate. Prephenate <=> Phenylpyruvate + H2O + CO2 (R01373, EC 4.2.1.51, 4.2.1.91). Catalysed by arogenate/prephenate dehydratase: Lj4g3v0149480.1, Lj3g3v3087250.1.
Step 3: Phenylpyruvate <=> L-Phenylalanine. L-Phenylalanine + 2-Oxoglutarate <=> Phenylpyruvate + L-Glutamate (R00694, EC 2.6.1.1, 2.6.1.5, 2.6.1.9). Catalysed by aspartate aminotransferase, chloroplastic: Lj5g3v0527640.1; tyrosine aminotransferase: Lj3g3v0428970.1; histidinol-phosphate aminotransferase: Lj2g3v2114150.1; aspartate aminotransferase, cytoplasmic: Lj1g3v2050900.1; aspartate aminotransferase, mitochondrial: Lj3g3v1517550.1, Lj3g3v1517550.2; bifunctional aspartate aminotransferase and glutamate/aspartate-prephenate aminotransferase: Lj6g3v0527170.1, Lj4g3v2819890.1.

Further reactions
* 3-(4-Hydroxyphenyl)pyruvate <=> L-Tyrosine. L-Tyrosine + 2-Oxoglutarate <=> 3-(4-Hydroxyphenyl)pyruvate + L-Glutamate (R00734, EC 2.6.1.1, 2.6.1.5, 2.6.1.9). Catalysed by aspartate aminotransferase, chloroplastic: Lj5g3v0527640.1; tyrosine aminotransferase: Lj3g3v0428970.1; histidinol-phosphate aminotransferase: Lj2g3v2114150.1; aspartate aminotransferase, cytoplasmic: Lj1g3v2050900.1; aspartate aminotransferase, mitochondrial: Lj3g3v1517550.1, Lj3g3v1517550.2; bifunctional aspartate aminotransferase and glutamate/aspartate-prephenate aminotransferase: Lj6g3v0527170.1, Lj4g3v2819890.1.
* L-Arogenate => L-Tyrosine. L-Arogenate + NADP+ <=> L-Tyrosine + CO2 + NADPH + H+ (R00733, EC 1.3.1.78). Catalysed by arogenate dehydrogenase (NADP+), plant: Lj4g3v1936580.1, Lj6g3v0452120.1.
* Indoleglycerol phosphate <=> Indole. Indoleglycerol phosphate <=> Indole + D-Glyceraldehyde 3-phosphate (R02340, EC 4.2.1.20). Catalysed by tryptophan synthase alpha chain: Lj1g3v4450430.1; tryptophan synthase beta chain: Lj0g3v0362709.1, Lj6g3v0896480.1; tryptophan synthase beta chain: Lj3g3v2780540.1.
* Indole => L-Tryptophan. L-Serine + Indole <=> L-Tryptophan + H2O (R00674, EC 4.2.1.20). Catalysed by tryptophan synthase alpha chain: Lj1g3v4450430.1; tryptophan synthase beta chain: Lj0g3v0362709.1, Lj6g3v0896480.1; tryptophan synthase beta chain: Lj3g3v2780540.1.

The pathway described above: Phenylalanine, tyrosine and tryptophan biosynthesis - Lotus japonicus
KEGG pathway lja00400
Class: Metabolism > Amino acid metabolism

Modules complete in this genome
* Shikimate pathway, phosphoenolpyruvate + erythrose-4P => chorismate (M00022)
* Tryptophan biosynthesis, chorismate => tryptophan (M00023)
* Tyrosine biosynthesis, chorismate => arogenate => tyrosine (M00040)
* Phenylalanine biosynthesis, chorismate => arogenate => phenylalanine (M00910)
